MapMan bin: Protein homeostasis > proteolysis > serine-type peptidase activities > chloroplast Clp-type protease complex > adaptor component ClpF
Species: Setaria viridis
Database: MapMan bin assignment (PLAZA 5.0)
Identifier: 19.4.2.9.7
Parent bin: Protein homeostasis > proteolysis > serine-type peptidase activities > chloroplast Clp-type protease complex

Genes assigned to this bin (1):
- LOC117856786 (clp protease adapter protein ClpF, chloroplastic)
